Taurine biosynthesis in Neogale vison

Class: Organosulfur biosynthesis. Proteins placed by automatic annotation (unreviewed entries).

Sub-pathway: hypotaurine from L-cysteine
Step 1 of 2: cysteine dioxygenase (EC 1.13.11.20). Genes: CDO1 (U6CUA3)
  L-cysteine + O2 = 3-sulfino-L-alanine + H(+) [RHEA:20441]

Not placed at a step:
Other members. Genes: CDO1 (A0A8C7ES06)
